A KEGG organism pathway
Organism: Virgibacillus dokdonensis (Prokaryotes > Bacteria > Bacilli > Virgibacillus)
Projected from a reference pathway through KEGG orthologs, so not all of it need apply to this organism.

Genes
ebgA (A21D_00765): Evolved beta-galactosidase subunit alpha [K12111; EC 3.2.1.23]
A21D_00470: Glycosyl hydrolase family 20, catalytic domain [K12373; EC 3.2.1.52]
A21D_00554: Glycosyl hydrolase family 20, catalytic domain [K12373; EC 3.2.1.52]
lytD (A21D_00873): Beta-N-acetylglucosaminidase precursor [K23989; EC 3.2.1.96]

This pathway is Other glycan degradation - Virgibacillus dokdonensis.
KEGG pathway vpn00511
Class: Metabolism > Glycan biosynthesis and metabolism
